L-threonine biosynthesis in Candidatus Carsonella ruddii (Diaphorina cf. continua)

Class: Amino-acid biosynthesis. Proteins placed by automatic annotation (unreviewed entries).

Sub-pathway: L-threonine from L-aspartate
Step 1 of 5: aspartate kinase (EC 2.7.2.4). Genes: lysC (CRDco_1210, A0A7R6W0G6)
  L-aspartate + ATP = 4-phospho-L-aspartate + ADP [RHEA:23776]
Step 2 of 5: aspartate-semialdehyde dehydrogenase (EC 1.2.1.11). Genes: asd (CRDco_0940, A0A7R6VZB2)
  L-aspartate 4-semialdehyde + phosphate + NADP(+) = 4-phospho-L-aspartate + NADPH + H(+) [RHEA:24284]

Not placed at a step:
Other members. Genes: thrA (CRDco_1360, A0A7R6W0H3)
